Pectin degradation in Fusarium sporotrichioides

Class: Glycan metabolism. Proteins placed by automatic annotation (unreviewed entries).

Sub-pathway: 2-dehydro-3-deoxy-D-gluconate from pectin
Step 1 of 5: pectinesterase (EC 3.1.1.11). Genes: FSPOR_10352 (A0A395RMB3), FSPOR_3653 (A0A395SEX7)
  [(1->4)-alpha-D-galacturonosyl methyl ester](n) + n H2O = [(1->4)-alpha-D-galacturonosyl](n) + n methanol + n H(+) [RHEA:22380]

Not placed at a step:
Other members. Genes: FSPOR_1536 (A0A395SP80)
